Organism: Stenotrophomonas daejeonensis. Proteins placed by automatic annotation (unreviewed entries).

Member: anhydro-N-acetylmuramic acid kinase (EC 2.7.1.170). Genes: anmK (ABB34_01575, A0A0R0ECL6)
  1,6-anhydro-N-acetyl-beta-muramate + ATP + H2O = N-acetyl-D-muramate 6-phosphate + ADP + H(+) [RHEA:24952]
Member: UDP-N-acetylmuramate L-alanyl-gamma-D-glutamyl-meso-2,6-diaminoheptanedioate ligase (EC 6.3.2.45). Genes: mpl (ABB34_00495, A0A0R0E204)
  UDP-N-acetyl-alpha-D-muramate + L-alanyl-gamma-D-glutamyl-meso-2,6-diaminopimelate + ATP = UDP-N-acetyl-alpha-D-muramoyl-L-alanyl-gamma-D-glutamyl-meso-2,6-diaminopimelate + ADP + phosphate + H(+) [RHEA:29563]
Other members. Genes: nagZ (ABB34_11215, A0A0R0DQI7)

Pathway: peptidoglycan recycling (cell wall biogenesis) in Stenotrophomonas daejeonensis.
